Coenzyme A biosynthesis in Segatella copri DSM 18205

Class: Cofactor biosynthesis. Proteins placed by automatic annotation (unreviewed entries).

Sub-pathway: CoA from (R)-pantothenate
Step 3 of 5: phosphopantothenoylcysteine decarboxylase (EC 4.1.1.36); phosphopantothenate--cysteine ligase (CTP) (EC 6.3.2.5). Genes: coaBC (PREVCOP_03854, D1P9W7)
  N-[(R)-4-phosphopantothenoyl]-L-cysteine + H(+) = (R)-4'-phosphopantetheine + CO2 [RHEA:16793]
  (R)-4'-phosphopantothenate + L-cysteine + CTP = N-[(R)-4-phosphopantothenoyl]-L-cysteine + CMP + diphosphate + H(+) [RHEA:19397]
Step 4 of 5: pantetheine-phosphate adenylyltransferase (EC 2.7.7.3). Genes: coaD (PREVCOP_06258, D1PG94)
  (R)-4'-phosphopantetheine + ATP + H(+) = 3'-dephospho-CoA + diphosphate [RHEA:19801]
Step 5 of 5: dephospho-CoA kinase (EC 2.7.1.24). Genes: coaE (PREVCOP_04591, D1PBL1)
  3'-dephospho-CoA + ATP = ADP + CoA + H(+) [RHEA:18245]
